# Nitrotoluene degradation - Streptomyces marincola
KEGG pathway smao00633
Organism: Streptomyces marincola (Prokaryotes > Bacteria > Actinomycetota > Streptomyces)
Genes are placed on KEGG's reference pathway by orthology. The organism may not use every step.
Class: Metabolism > Xenobiotics biodegradation and metabolism

Reactions
* Trinitrotoluene => 4-Hydroxylamino-2,6-dinitrotoluene. Trinitrotoluene + 2 NADPH + 2 H+ <=> 4-Hydroxylamino-2,6-dinitrotoluene + 2 NADP+ + H2O (R08014, EC 1.-.-.-). Catalysed by N-ethylmaleimide reductase: CAG99_13900.
* Trinitrotoluene => 4-Hydroxylamino-2,6-dinitrotoluene. Trinitrotoluene + 2 NADH + 2 H+ <=> 4-Hydroxylamino-2,6-dinitrotoluene + 2 NAD+ + H2O (R08017, EC 1.-.-.-). Catalysed by N-ethylmaleimide reductase: CAG99_13900.
* Trinitrotoluene => 2-Hydroxylamino-4,6-dinitrotoluene. Trinitrotoluene + 2 NADH + 2 H+ <=> 2-Hydroxylamino-4,6-dinitrotoluene + 2 NAD+ + H2O (R08042, EC 1.-.-.-). Catalysed by N-ethylmaleimide reductase: CAG99_13900.
